Organism: Capsella grandiflora
Source: PlantRegMap
Method: promoter motif matches that lie in conserved elements or pass the FunTFBS conservation filter

Targets with a functional binding site (FunTFBS) (53):
Cagra.0016s0001, Cagra.0094s0026, Cagra.0114s0052, Cagra.0134s0006, Cagra.0430s0034, Cagra.0434s0044, Cagra.0495s0062, Cagra.0568s0112, Cagra.0618s0002, Cagra.0716s0052, Cagra.0779s0013, Cagra.0824s0037, Cagra.0891s0091, Cagra.0993s0103, Cagra.1111s0008, Cagra.11502s0011, Cagra.1183s0001, Cagra.12113s0007, Cagra.1261s0018, Cagra.1268s0031, Cagra.12696s0003, Cagra.1317s0067, Cagra.1317s0068, Cagra.1361s0040, Cagra.1511s0001,
Cagra.1671s0294, Cagra.1671s0360, Cagra.1721s0002, Cagra.1735s0007, Cagra.2021s0004, Cagra.2238s0067, Cagra.2238s0068, Cagra.2238s0080, Cagra.2440s0005, Cagra.2471s0025, Cagra.2471s0055, Cagra.2515s0025, Cagra.2515s0026, Cagra.2564s0020, Cagra.2969s0006, Cagra.3166s0009, Cagra.3364s0005, Cagra.3364s0015, Cagra.3519s0031, Cagra.3542s0012, Cagra.3704s0005, Cagra.4003s0031, Cagra.4348s0003, Cagra.4909s0029, Cagra.5180s0004,
Cagra.5414s0063, Cagra.6254s0028, Cagra.6777s0019

Targets with a motif in a conserved element (186):
Cagra.0003s0001, Cagra.0003s0028, Cagra.0026s0048, Cagra.0050s0058, Cagra.0076s0004, Cagra.0084s0025, Cagra.0084s0055, Cagra.0086s0001, Cagra.0086s0004, Cagra.0147s0022, Cagra.0179s0020, Cagra.0179s0021, Cagra.0179s0043, Cagra.0179s0044, Cagra.0259s0015, Cagra.0301s0024, Cagra.0334s0023, Cagra.0334s0028, Cagra.0380s0002, Cagra.0430s0005, Cagra.0434s0024, Cagra.0454s0002, Cagra.0463s0004, Cagra.0487s0012, Cagra.0487s0014,
Cagra.0568s0008, Cagra.0568s0054, Cagra.0568s0055, Cagra.0568s0212, Cagra.0569s0017, Cagra.0570s0019, Cagra.0578s0009, Cagra.0578s0078, Cagra.0605s0036, Cagra.0612s0027, Cagra.0612s0071, Cagra.0612s0091, Cagra.0612s0101, Cagra.0612s0102, Cagra.0622s0005, Cagra.0664s0015, Cagra.0666s0023, Cagra.0684s0027, Cagra.0686s0012, Cagra.0753s0013, Cagra.0753s0014, Cagra.0779s0012, Cagra.0779s0016, Cagra.0799s0015, Cagra.0839s0007,
Cagra.0844s0035, Cagra.0876s0006, Cagra.0887s0005, Cagra.0888s0033, Cagra.0891s0070, Cagra.0897s0056, Cagra.0909s0032, Cagra.0993s0010, Cagra.0993s0069, Cagra.0993s0090, Cagra.0998s0013, Cagra.1062s0060, Cagra.1062s0061, Cagra.1080s0001, Cagra.12113s0009, Cagra.1225s0042, Cagra.1226s0001, Cagra.1226s0012, Cagra.1226s0013, Cagra.1226s0044, Cagra.1226s0100, Cagra.12562s0002, Cagra.1268s0027, Cagra.1301s0012, Cagra.13025s0011,
Cagra.13025s0012, Cagra.1317s0018, Cagra.1317s0061, Cagra.13232s0001, Cagra.13316s0003, Cagra.13389s0009, Cagra.1361s0026, Cagra.1365s0059, Cagra.1365s0083, Cagra.1383s0059, Cagra.1504s0028, Cagra.1504s0036, Cagra.1508s0133, Cagra.1517s0004, Cagra.1561s0054, Cagra.1562s0010, Cagra.15822s0004, Cagra.1597s0010, Cagra.16070s0002, Cagra.1629s0011, Cagra.1629s0059, Cagra.1632s0029, Cagra.1642s0026, Cagra.16435s0017, Cagra.16630s0008,
Cagra.16662s0001, Cagra.16662s0002, Cagra.1681s0006, Cagra.1696s0012, Cagra.1725s0010, Cagra.1725s0064, Cagra.1725s0097, Cagra.1725s0098, Cagra.1725s0099, Cagra.1742s0001, Cagra.1757s0020, Cagra.1914s0014, Cagra.1914s0024, Cagra.1952s0031, Cagra.1957s0005, Cagra.1961s0079, Cagra.1968s0019, Cagra.1968s0020, Cagra.1968s0075, Cagra.1968s0105, Cagra.2097s0024, Cagra.2098s0029, Cagra.21883s0002, Cagra.21986s0008, Cagra.2238s0078,
Cagra.2369s0002, Cagra.24523s0002, Cagra.2471s0012, Cagra.2492s0001, Cagra.2552s0025, Cagra.2564s0006, Cagra.2622s0003, Cagra.2622s0008, Cagra.2622s0009, Cagra.2636s0021, Cagra.2675s0012, Cagra.2905s0006, Cagra.2968s0019, Cagra.2991s0007, Cagra.3126s0003, Cagra.3166s0005, Cagra.3166s0039, Cagra.3285s0014, Cagra.3343s0005, Cagra.3346s0019, Cagra.3346s0024, Cagra.3356s0017, Cagra.3364s0001, Cagra.3467s0049, Cagra.3501s0019,
Cagra.3501s0072, Cagra.3501s0149, Cagra.3696s0004, Cagra.3706s0051, Cagra.3706s0052, Cagra.3782s0017, Cagra.3807s0031, Cagra.3957s0005, Cagra.4003s0043, Cagra.4093s0003, Cagra.4153s0014, Cagra.4169s0015, Cagra.4190s0005, Cagra.4247s0014, Cagra.4395s0025, Cagra.4395s0141, Cagra.4395s0143, Cagra.4395s0157, Cagra.4395s0158, Cagra.4669s0003, Cagra.5017s0014, Cagra.5133s0005, Cagra.5253s0002, Cagra.5323s0006, Cagra.5557s0001,
Cagra.6400s0003, Cagra.6845s0031, Cagra.6845s0066, Cagra.6943s0020, Cagra.6952s0014, Cagra.7055s0009, Cagra.7250s0006, Cagra.7458s0001, Cagra.8407s0001, Cagra.8452s0006, Cagra.8874s0013

Regulon: Cagra.1725s0057 targets
